thiazole biosynthesis III (eukaryotes)

Organism: Physcomitrella patens
Source: MossCyc enzyme list, placed on PMN pathways by enzyme name (computationally predicted pathway/genome database)

Identifier: PWY-6909
Pathway class: Thiazole Biosynthesis
Part of: superpathway of thiamine diphosphate biosynthesis III (eukaryotes)
Linked pathways: 4-methyl-5-(2-phosphooxyethyl)thiazole -> thiamine diphosphate biosynthesis IV (eukaryotes)
Evidence in the reference record: experimental
References: PMID 8790291, 18652458, 22031445

Summary (from the reference record of this pathway):
General Background Thiamin diphosphate, also known as vitamin B1, is known to play a fundamental role in energy metabolism. It is an essential cofactor for a variety of enzymes such as transketolase, pyruvate dehydrogenase, pyruvate decarboxylase, and α-ketoglutarate dehydrogenase [PMID 15326535]. Its discovery followed from the original early research on the anti-beriberi factor found in rice bran. Beriberi, a neurological disease, was particularly prevalent in Asia, where the refining of rice resulted in the removal of the thiamin-containing husk. Thiamin is synthesized de novo by microorganisms, plants and some lower eukaryotes (e.g. Plasmodium), but not by higher eukaryotes, which must obtain it through their diet. About This Pathway Thiamin phosphate is formed by the coupling of two moieties, the pyrimidine 4-amino-2-methyl-5-(diphosphomethyl)pyrimidine and the thiazole 4-methyl-5-(2-phosphooxyethyl)thiazole, which are produced by two different pathways. This pathway describes the formation of the thiazole moiety in eukaryotes. Genetic studies in Saccharomyces cerevisiae have demonstrated that THI4 is the only gene required for thiamin thiazole formation [PMID 7941734]. The donor of the sulfur incorporated in adenylated thiazole was elusive for a long time. It has been shown that THI4 promotes a very unusual chemical reaction in which it acts as a co-substrate and supplies the sulfur through an iron-dependent transfer from an internal cysteine amino acid residue (Cys-205) to the reaction product. The reaction converts Cys-205 to 2-aminoprop-2-enoate and renders THI4 inactive. Hence, THI4 represents a single-turnover (suicide) enzyme [PMID 22031445]. Insofar THI4 resembles another single-turnover enzyme, i.e. 4-amino-2-methyl-5-phosphomethylpyrimidine synthase (THI5) which is involved in the pyrimidine moiety formation in Saccharomyces cerevisiae (see 4-amino-2-methyl-5-diphosphomethylpyrimidine biosynthesis (yeast)). The protein, overexpressed in Escherichia coli, copurified with its product (adenylated thiazole) and two additional adenylated intermediates that shed light on its complex mechanism [PMID 18652458]. Similarly, in the plant Arabidopsis thaliana the multifunctional protein THI1 is sufficient for thiazole production. While it has been shown that NAD and glycine are substrates for the enzyme, the exact source of sulfur for THI1 is still not known. The THI1 protein localizes to the chloroplasts, suggesting that this part of the pathway occurs in this organelle [PMID 11575719, 18048325, 17174261, 18332905]. However, THI1 can also localize to the mitochondria [PMID 11575719], and the downstream TPK1 and TPK2 enzymes are both cytosolic in Arabidopsis [PMID 17611796], suggesting that intermediates in the vitamin B1 biosynthesis pathway may need to be transported out of organelles for thiamine diphosphate synthesis to be completed.

Steps:
1. glycine + a [protein]-L-cysteine + NAD+ => 2-carboxylate-4-methyl-5-beta-(ethyl adenosine 5-diphosphate) thiazole + nicotinamide + a [protein]-2-aminoprop-2-enoate + 3 H2O + 2 H+ (EC 2.4.2.60; RXNQT-4300)
   enzyme: thiazole synthase (eucaryotic), encoded by Pp3c23_6580, Pp3c23_6510, Pp3c23_6600, Pp3c8_11240, Pp3c24_10800
2. 2-carboxylate-4-methyl-5-beta-(ethyl adenosine 5-diphosphate) thiazole + H2O => AMP + 4-methyl-5-(2-phosphooxyethyl)thiazole + CO2 + H+ (RXNQT-4301)
   enzyme: 4-methyl-5-(2-phosphonooxyethyl)thiazole synthase, encoded by Pp3c23_6580, Pp3c23_6510, Pp3c23_6600, Pp3c8_11240, Pp3c24_10800

Genes (5): Pp3c23_6580, Pp3c23_6510, Pp3c23_6600, Pp3c8_11240, Pp3c24_10800
